Pentose phosphate pathway in Cedecea lapagei

Class: Carbohydrate degradation. Proteins placed by automatic annotation (unreviewed entries).

Sub-pathway: D-ribose 5-phosphate from D-ribulose 5-phosphate (non-oxidative stage)
Step 1 of 1: ribose-5-phosphate isomerase (EC 5.3.1.6). Genes: rpiA (NCTC11466_00609, A0A3S4IC10)
  aldehydo-D-ribose 5-phosphate = D-ribulose 5-phosphate [RHEA:14657]

Sub-pathway: D-glyceraldehyde 3-phosphate and beta-D-fructose 6-phosphate from D-ribose 5-phosphate and D-xylulose 5-phosphate (non-oxidative stage)
Step 2 of 3: transaldolase (EC 2.2.1.2). Genes: talA (NCTC11466_01159, A0A447UZ98), talB (NCTC11466_03901, A0A447V6T9)
  D-sedoheptulose 7-phosphate + D-glyceraldehyde 3-phosphate = D-erythrose 4-phosphate + beta-D-fructose 6-phosphate [RHEA:17053]

Sub-pathway: D-ribulose 5-phosphate from D-glucose 6-phosphate (oxidative stage)
Step 1 of 3: glucose-6-phosphate dehydrogenase (NADP(+)) (EC 1.1.1.49); glucose-6-phosphate dehydrogenase [NAD(P)(+)] (EC 1.1.1.363). Genes: zwf (NCTC11466_01775, A0A3S4IHA4)
  D-glucose 6-phosphate + NADP(+) = 6-phospho-D-glucono-1,5-lactone + NADPH + H(+) [RHEA:15841]
Step 2 of 3: 6-phosphogluconolactonase (EC 3.1.1.31). Genes: pgl (NCTC11466_03206, A0A3S4K0Z0)
  6-phospho-D-glucono-1,5-lactone + H2O = 6-phospho-D-gluconate + H(+) [RHEA:12556]
Step 3 of 3: phosphogluconate dehydrogenase (NADP(+)-dependent, decarboxylating) (EC 1.1.1.44). Genes: gnd (NCTC11466_01526, A0A447V0C9)
  6-phospho-D-gluconate + NADP(+) = D-ribulose 5-phosphate + CO2 + NADPH [RHEA:10116]
